One subsystem of EMBL GEMs Mariniradius saccharolyticus AK6, a genome-scale metabolic model of Mariniradius saccharolyticus AK6: 19 reactions and 15 genes.
The model file names no subsystems; reactions are grouped by the subsystem or pathway that their identifiers have in BiGG, VMH, KEGG or MetaCyc, so a group may be only a fragment of its pathway.

reaction | equation | compartment | EC | gene rule | PMID
3-hydroxyisobutyryl-CoA hydrolase | H2O + (S)-3-Hydroxyisobutyryl-CoA => CoA + H+ + 3-Hydroxy-2-methylpropanoate | cytosol | 3.1.2.4 | - | -
Acetolactate synthase | H+ + 2 Pyruvate => (S)-2-Acetolactate + CO2 | cytosol | 2.2.1.6 | WP_008624340.1 and WP_008624342.1 | -
Ketol-acid reductoisomerase (2,3-dihydroxy-3-methylbutanoate) | (R)-2,3-Dihydroxy-3-methylbutanoate + NADP+ <=> (S)-2-Acetolactate + H+ + NADPH | cytosol | 1.1.1.86 | - | -
Acyl CoA dehydrogenase  isobutyryl CoA | O2 + 2 Isobutyryl-CoA => 2 H2O + 2 2-Methylprop-2-enoyl-CoA | cytosol | 1.3.99.2 | WP_008628312.1 or WP_008631383.1 | -
Dihydroxy-acid dehydratase (2,3-dihydroxy-3-methylbutanoate) | (R)-2,3-Dihydroxy-3-methylbutanoate => 3-Methyl-2-oxobutanoate + H2O | cytosol | 4.2.1.9 | WP_008624338.1 or WP_008629632.1 | -
2-isopropylmalate synthase | 3-Methyl-2-oxobutanoate + Acetyl-CoA + H2O => 3-Carboxy-3-hydroxy-4-methylpentanoate + CoA + H+ | cytosol | 2.3.3.13 | WP_008624347.1 or WP_008624353.1 | -
2-isopropylmalate hydratase | 2-Isopropylmaleate + H2O <=> 3-Carboxy-3-hydroxy-4-methylpentanoate | cytosol | 4.2.1.33 | WP_008624349.1 or (WP_008624349.1 and WP_008624351.1) | -
Valine dehydrogenase | H2O + NAD+ + L-Valine <=> 3-Methyl-2-oxobutanoate + H+ + NADH + Ammonium | cytosol | 1.4.1.23, 1.4.1.9 | WP_008632060.1 | -
Valine transaminase | 2-Oxoglutarate + L-Valine <=> 3-Methyl-2-oxobutanoate + L-Glutamate | cytosol | 2.6.1.6 | WP_008623775.1 or WP_008631405.1 | -
Isoleucine transaminase | 2-Oxoglutarate + L-Isoleucine <=> (S)-3-Methyl-2-oxopentanoate + L-Glutamate | cytosol | 2.6.1.42 | WP_008623775.1 or WP_008631405.1 | -
Leucine transaminase | 2-Oxoglutarate + L-Leucine <=> 4-Methyl-2-oxopentanoate + L-Glutamate | cytosol | 2.6.1.67 | WP_008623775.1 or WP_008631405.1 | -
L leucine dehydrogenase | H2O + L-Leucine + NAD+ <=> 4-Methyl-2-oxopentanoate + H+ + NADH + Ammonium | cytosol | 1.4.1.9 | WP_008632060.1 | -
3-isopropylmalate dehydrogenase | 3-Carboxy-2-hydroxy-4-methylpentanoate + NAD+ => 3-Carboxy-4-methyl-2-oxopentanoate + H+ + NADH | cytosol | 1.1.1.85 | WP_008624355.1 | -
2-Oxo-4-methyl-3-carboxypentanoate decarboxylation | 3-Carboxy-4-methyl-2-oxopentanoate + H+ => 4-Methyl-2-oxopentanoate + CO2 | cytosol | 1.1.1.85 | none (spontaneous) | -
3-isopropylmalate dehydratase | 3-Carboxy-2-hydroxy-4-methylpentanoate <=> 2-Isopropylmaleate + H2O | cytosol | 4.2.1.33 | WP_008624349.1 or (WP_008624349.1 and WP_008624351.1) | -
L-threonine deaminase | L-Threonine => 2-Oxobutanoate + Ammonium | cytosol | 4.3.1.19 | WP_040478817.1 | -
2-aceto-2-hydroxybutanoate synthase | 2-Oxobutanoate + H+ + Pyruvate => (S)-2-Aceto-2-hydroxybutanoate + CO2 | cytosol | 2.2.1.6 | WP_008624340.1 and WP_008624342.1 | -
Ketol-acid reductoisomerase (2-Acetolactate) | (S)-2-Aceto-2-hydroxybutanoate + H+ + NADPH <=> (R)-2,3-Dihydroxy-3-methylpentanoate + NADP+ | cytosol | 1.1.1.86 | - | -
Dihydroxy-acid dehydratase (2,3-dihydroxy-3-methylpentanoate) | (R)-2,3-Dihydroxy-3-methylpentanoate => (S)-3-Methyl-2-oxopentanoate + H2O | cytosol | 4.2.1.9 | WP_008624338.1 or WP_008629632.1 | -

Subsystem: Valine, leucine, and isoleucine metabolism